Pathway: Lysine degradation - Penicillium rubens
KEGG pathway pcs00310
Organism: Penicillium rubens (Eukaryotes > Fungi > Ascomycetes > Eurotiomycetes)
Genes are placed on KEGG's reference pathway by orthology. The organism may not use every step.
Class: Metabolism > Amino acid metabolism

[Reactions]
* 5-Oxopentanoate <=> Glutarate. 5-Oxopentanoate + NAD+ + H2O <=> Glutarate + NADH + H+ (R02401, EC 1.2.1.20). Catalysed by succinate-semialdehyde dehydrogenase / glutarate-semialdehyde dehydrogenase: N7525_000108, N7525_000315, N7525_003390.
* Glutaryl-CoA => Crotonoyl-CoA. Glutaryl-CoA + Electron-transferring flavoprotein <=> Crotonoyl-CoA + Reduced electron-transferring flavoprotein + CO2 (R02488, EC 1.3.8.6). Catalysed by glutaryl-CoA dehydrogenase: N7525_009222.
* Crotonoyl-CoA => (S)-3-Hydroxybutanoyl-CoA. (S)-3-Hydroxybutanoyl-CoA <=> Crotonoyl-CoA + H2O (R03026, EC 4.2.1.17). Catalysed by enoyl-CoA hydratase: N7525_004246.
* Acetoacetyl-CoA => Acetyl-CoA. 2 Acetyl-CoA <=> CoA + Acetoacetyl-CoA (R00238, EC 2.3.1.9). Catalysed by acetyl-CoA C-acetyltransferase: N7525_005248, N7525_006140.
* [Dihydrolipoyllysine-residue succinyltransferase] S-glutaryldihydrolipoyllysine => Glutaryl-CoA. Glutaryl-CoA + Enzyme N6-(dihydrolipoyl)lysine <=> CoA + [Dihydrolipoyllysine-residue succinyltransferase] S-glutaryldihydrolipoyllysine (R02571, EC 2.3.1.61). Catalysed by 2-oxoglutarate dehydrogenase E2 component (dihydrolipoamide succinyltransferase): N7525_009285.
* Enzyme N6-(dihydrolipoyl)lysine => Enzyme N6-(lipoyl)lysine. Enzyme N6-(dihydrolipoyl)lysine + NAD+ <=> Enzyme N6-(lipoyl)lysine + NADH + H+ (R07618, EC 1.8.1.4). Catalysed by dihydrolipoyl dehydrogenase: N7525_008904.
* L-Lysine => N6-(L-1,3-Dicarboxypropyl)-L-lysine. N6-(L-1,3-Dicarboxypropyl)-L-lysine + NAD+ + H2O <=> L-Lysine + 2-Oxoglutarate + NADH + H+ (R00715, EC 1.5.1.7). Catalysed by saccharopine dehydrogenase (NAD+, L-lysine forming): N7525_000851.
* N6-(L-1,3-Dicarboxypropyl)-L-lysine <=> L-2-Aminoadipate 6-semialdehyde. N6-(L-1,3-Dicarboxypropyl)-L-lysine + NADP+ + H2O <=> L-Glutamate + L-2-Aminoadipate 6-semialdehyde + NADPH + H+ (R02315, EC 1.5.1.10). Catalysed by saccharopine dehydrogenase (NADP+, L-glutamate forming): N7525_000842, N7525_005645.
* L-Pipecolate => (S)-2,3,4,5-Tetrahydropyridine-2-carboxylate. L-Pipecolate + Oxygen <=> (S)-2,3,4,5-Tetrahydropyridine-2-carboxylate + Hydrogen peroxide (R02204, EC 1.5.3.7). Catalysed by sarcosine oxidase / L-pipecolate oxidase: N7525_000367, N7525_001596, N7525_003118, N7525_003205, N7525_004055, N7525_004843, N7525_007564, N7525_009886, N7525_010577.
* Protein lysine => Protein N6-methyl-L-lysine. Protein lysine + S-Adenosyl-L-methionine <=> Protein N6-methyl-L-lysine + S-Adenosyl-L-homocysteine (R03875, EC 2.1.1.354, 2.1.1.355, 2.1.1.359, 2.1.1.360). Catalysed by [histone H3]-lysine4 N-trimethyltransferase ASH1L: N7525_009200; [histone H3]-lysine9 N-trimethyltransferase SUV39H: N7525_003280; [histone H3]-lysine4 N-trimethyltransferase SETD1: N7525_000090; [histone H3]-lysine79 N-trimethyltransferase: N7525_007194; [histone H3]-lysine36 N-trimethyltransferase: N7525_008569.
* Protein N6-methyl-L-lysine => Protein N6,N6-dimethyl-L-lysine. S-Adenosyl-L-methionine + Protein N6-methyl-L-lysine <=> S-Adenosyl-L-homocysteine + Protein N6,N6-dimethyl-L-lysine (R04866, EC 2.1.1.354, 2.1.1.355, 2.1.1.359, 2.1.1.360, 2.1.1.362). Catalysed by [histone H3]-lysine4 N-trimethyltransferase ASH1L: N7525_009200; [histone H3]-lysine9 N-trimethyltransferase SUV39H: N7525_003280; [histone H3]-lysine4 N-trimethyltransferase SETD1: N7525_000090; [histone H3]-lysine79 N-trimethyltransferase: N7525_007194; [histone H4]-N-methyl-L-lysine20 N-methyltransferase: N7525_003739; [histone H3]-lysine36 N-trimethyltransferase: N7525_008569.
* Protein N6,N6-dimethyl-L-lysine => Protein N6,N6,N6-trimethyl-L-lysine. S-Adenosyl-L-methionine + Protein N6,N6-dimethyl-L-lysine <=> S-Adenosyl-L-homocysteine + Protein N6,N6,N6-trimethyl-L-lysine (R04867, EC 2.1.1.354, 2.1.1.355, 2.1.1.359, 2.1.1.360). Catalysed by [histone H3]-lysine4 N-trimethyltransferase ASH1L: N7525_009200; [histone H3]-lysine9 N-trimethyltransferase SUV39H: N7525_003280; [histone H3]-lysine4 N-trimethyltransferase SETD1: N7525_000090; [histone H3]-lysine79 N-trimethyltransferase: N7525_007194; [histone H3]-lysine36 N-trimethyltransferase: N7525_008569.
* N6,N6,N6-Trimethyl-L-lysine => (3S)-3-Hydroxy-N6,N6,N6-trimethyl-L-lysine. N6,N6,N6-Trimethyl-L-lysine + 2-Oxoglutarate + Oxygen <=> (3S)-3-Hydroxy-N6,N6,N6-trimethyl-L-lysine + Succinate + CO2 (R03451, EC 1.14.11.8). Catalysed by trimethyllysine dioxygenase: N7525_000248.
* 4-Trimethylammoniobutanal => 4-Trimethylammoniobutanoate. 4-Trimethylammoniobutanal + NAD+ + H2O <=> 4-Trimethylammoniobutanoate + NADH + H+ (R03283, EC 1.2.1.3). Catalysed by aldehyde dehydrogenase (NAD+): N7525_000106, N7525_000110, N7525_000714, N7525_003916, N7525_004431, N7525_004614, N7525_009501, N7525_010133.
